Organism: Sorghum bicolor
Source: MapMan bin assignment (PLAZA 5.0)

Genes assigned to this bin (1):
- LOC8085885 (protein MIS12 homolog)

MapMan bin: Cell cycle organisation > mitosis and meiosis > chromosome segregation > kinetochore proteins > center kinetochore protein (Mis12)
Identifier: 13.3.2.3.3
Parent bin: Cell cycle organisation > mitosis and meiosis > chromosome segregation > kinetochore proteins
